Peroxisomal fatty acid beta-oxidation in Nadsonia fulvescens var. elongata DSM 6958

Class: Lipid metabolism. Proteins placed by automatic annotation (unreviewed entries).

Member: acyl-CoA oxidase (EC 1.3.3.6). Genes: NADFUDRAFT_81098 (A0A1E3PRP2)
  a 2,3-saturated acyl-CoA + O2 = a (2E)-enoyl-CoA + H2O2 [RHEA:38959]
